D-glucarate degradation in Pseudomonas batumici

Class: Carbohydrate acid metabolism. Proteins placed by automatic annotation (unreviewed entries).

Sub-pathway: 2,5-dioxopentanoate from D-glucarate
Step 1 of 2: glucarate dehydratase (EC 4.2.1.40). Genes: UCMB321_0149 (A0A0C2ILJ2)
  D-glucarate = 5-dehydro-4-deoxy-D-glucarate + H2O [RHEA:14573]
Step 2 of 2: 5-dehydro-4-deoxyglucarate dehydratase (EC 4.2.1.41). Genes: UCMB321_4641 (A0A0C2E685)
  5-dehydro-4-deoxy-D-glucarate + H(+) = 2,5-dioxopentanoate + CO2 + H2O [RHEA:24608]
